Putrescine degradation in Copsychus sechellarum

Class: Amine and polyamine degradation. Proteins placed by automatic annotation (unreviewed entries).

Sub-pathway: N-acetylputrescine from putrescine
Step 1 of 1: diamine N-acetyltransferase (EC 2.3.1.57). Genes: Sat1 (COPSEC_R14146, A0A851V380)
  an alkane-alpha,omega-diamine + acetyl-CoA = an N-acetylalkane-alpha,omega-diamine + CoA + H(+) [RHEA:11116]
  spermine + acetyl-CoA = N(1)-acetylspermine + CoA + H(+) [RHEA:33099]
  spermidine + acetyl-CoA = N(1)-acetylspermidine + CoA + H(+) [RHEA:28150]
